Carbohydrate-active enzymes of one genome, by CAZy family (locus or protein name [GenBank protein]).
Glycoside Hydrolases (GH) in 27 proteins; GlycosylTransferases (GT) in 32 proteins; Carbohydrate-Binding Modules (CBM) in 9 proteins

GH1 (6): LM596_00880 [QFQ73785.1]; LM596_01330 [QFQ73868.1]; LM596_04385 [QFQ74400.1]; LM596_09665 (AscB) [QFQ75344.1]; LM596_01445 [QFQ73889.1]; LM596_09660 [QFQ75343.1]
GH3 (1): LM596_04400 (BglX) [QFQ74402.1]
GH13 (2): LM596_11575 (TreC) [QFQ75685.1]; LM596_02145 [QFQ74010.1]
GH23 (1): LM596_11850 [QFQ75729.1]
GH25 (5): LM596_08495 [QFQ75140.1]; LM596_01185 [QFQ73840.1]; LM596_05390 [QFQ74583.1]; LM596_04240 (fragment) [QFQ74383.1]; LM596_08475 [QFQ75136.1]
GH25+CBM50+CBM50 (2): LM596_05415 [QFQ74588.1]; LM596_07475 [QFQ74969.1]
GH32 (2): LM596_10215 [QFQ75862.1]; LM596_01360 [QFQ73874.1]
GH38 (1): LM596_02270 [QFQ74034.1]
GH70 (1): LM596_12015 [QFQ75756.1]
GH73 (1): LM596_02045 [QFQ73991.1]
GH73+CBM50+CBM50+CBM50+CBM50+CBM50+CBM50 (2): LM596_10865 [QFQ75557.1]; LM596_00810 [QFQ73773.1]
GH78 (1): LM596_09900 [QFQ75389.1]
GHnc (2): LM596_02190 [QFQ74018.1]; LM596_05380 [QFQ74581.1]
GT2 (10): LM596_00560 [QFQ73725.1]; LM596_09430 [QFQ75302.1]; LM596_10860 [QFQ75556.1]; LM596_10990 [QFQ75581.1]; LM596_04695 [QFQ75819.1]; LM596_04475 [QFQ74415.1]; LM596_04610 [QFQ74440.1]; LM596_05565 [QFQ74613.1]; LM596_04300 [QFQ74391.1]; LM596_04615 [QFQ74441.1]
GT4 (9): LM596_12300 [QFQ75908.1]; LM596_11315 [QFQ75643.1]; LM596_04605 [QFQ74439.1]; LM596_09110 [QFQ75239.1]; LM596_09115 [QFQ75240.1]; LM596_12260 [QFQ75902.1]; LM596_04600 [QFQ74438.1]; LM596_11530 [QFQ75679.1]; LM596_04620 [QFQ74442.1]
GT26 (1): LM596_02835 [QFQ74127.1]
GT28 (1): LM596_07385 (MurG) [QFQ74953.1]
GT32 (1): LM596_09435 [QFQ75303.1]
GT51 (2): LM596_07110 [QFQ74898.1]; LM596_03640 [QFQ74277.1]
GT111 (1): LM596_00540 [QFQ73721.1]
GT113 (2): LM596_09440 [QFQ75304.1]; LM596_04255 [QFQ74384.1]
GT119 (2): LM596_07245 [QFQ74925.1]; LM596_06915 [QFQ74861.1]
GT125 (2): LM596_00555 (fragment) [QFQ73724.1]; LM596_05775 [QFQ74648.1]
GTnc (1): LM596_04905 [QFQ74494.1]
CBM50 (4): LM596_05600 [QFQ74619.1]; LM596_02410 [QFQ74058.1]; LM596_09190 [QFQ75255.1]; LM596_06320 [QFQ74748.1]
CBM50+CBM50+CBM50 (1): LM596_11355 [QFQ75650.1]

Together, these records describe Liquorilactobacillus mali LM596.